Organism: Punica granatum
Source: MapMan bin assignment (PLAZA 5.0)

Component EPL1 (1):
PGR102G2920

Component EAF6 (1):
PGR044G0499

Component HAM (1):
PGR142G3648

Methylation reader component ING1 (3):
PGR042G0488 PGR142G0027 PGR142G0008

MapMan bin: Chromatin organisation > post-translational histone modification > histone acetylation > NuA4 histone acetyltransferase complex > Piccolo module
Identifier: 12.3.1.1.1
Parent bin: Chromatin organisation > post-translational histone modification > histone acetylation > NuA4 histone acetyltransferase complex
Child terms with annotated genes: Chromatin organisation > post-translational histone modification > histone acetylation > NuA4 histone acetyltransferase complex > Piccolo module > component EPL1 (1); Chromatin organisation > post-translational histone modification > histone acetylation > NuA4 histone acetyltransferase complex > Piccolo module > component EAF6 (1); Chromatin organisation > post-translational histone modification > histone acetylation > NuA4 histone acetyltransferase complex > Piccolo module > acetyltransferase component HAM (1); Chromatin organisation > post-translational histone modification > histone acetylation > NuA4 histone acetyltransferase complex > Piccolo module > methylation reader component ING1 (3)
